RNA biosynthesis > transcriptional regulation > C2C2 transcription factor superfamily > GATA trancription factor families > transcription factor (C-GATA)
Brassica oleracea, MapMan bin assignment (PLAZA 5.0)

Identifier: 15.5.1.3.2
Parent bin: RNA biosynthesis > transcriptional regulation > C2C2 transcription factor superfamily > GATA trancription factor families

Genes assigned to this bin (4):
BolC1t04256H, BolC3t21342H, BolC1t01906H, BolC5t32984H
